A KEGG organism pathway
Organism: Bordetella trematum (Prokaryotes > Bacteria > Betaproteobacteria > Bordetella)
Derived from the reference map by orthology, which does not show that the pathway is active here.
Only part of this genome's gene assignments is listed here.

## Reaction sequence 1
1) Acetyl-CoA + Oxaloacetate <=> Citrate. Citrate + CoA <=> Acetyl-CoA + H2O + Oxaloacetate (R00351, EC 2.3.3.1, 2.3.3.5). Catalysed by citrate synthase: gltA2 (SAMEA390648702163), gltA (SAMEA390648702648); 2-methylcitrate synthase: prpC (SAMEA390648702639).
2) Citrate <=> Isocitrate. Citrate <=> cis-Aconitate + H2O (R01325, EC 4.2.1.3). Catalysed by aconitate hydratase: acnA3 (SAMEA390648700012), acnA4 (SAMEA390648702420); aconitate hydratase 2 / 2-methylisocitrate dehydratase: acnB (SAMEA390648700009). Then: Isocitrate <=> cis-Aconitate + H2O (R01900, EC 4.2.1.3). Catalysed by aconitate hydratase: acnA3, acnA4; aconitate hydratase 2 / 2-methylisocitrate dehydratase: acnB. Alternatively: Citrate <=> Isocitrate (R01324, EC 4.2.1.3). Catalysed by aconitate hydratase: acnA3, acnA4; aconitate hydratase 2 / 2-methylisocitrate dehydratase: acnB.
3) Isocitrate => 2-Oxoglutarate. Isocitrate + NADP+ <=> Oxalosuccinate + NADPH + H+ (R01899, EC 1.1.1.42). Catalysed by isocitrate dehydrogenase: icd_1 (SAMEA390648700240), icd_2 (SAMEA390648703240). Then: Oxalosuccinate <=> 2-Oxoglutarate + CO2 (R00268, EC 1.1.1.42). Catalysed by isocitrate dehydrogenase: icd_1, icd_2. Alternatively: Isocitrate + NADP+ <=> 2-Oxoglutarate + CO2 + NADPH + H+ (R00267, EC 1.1.1.42). Catalysed by isocitrate dehydrogenase: icd_1, icd_2.
4) 2-Oxoglutarate + Enzyme N6-(lipoyl)lysine => [Dihydrolipoyllysine-residue succinyltransferase] S-succinyldihydrolipoyllysine. 2-Oxoglutarate + Thiamin diphosphate <=> 3-Carboxy-1-hydroxypropyl-ThPP + CO2 (R00621, EC 1.2.4.2). Catalysed by 2-oxoglutarate dehydrogenase E1 component: sucA (SAMEA390648702681). Then: 3-Carboxy-1-hydroxypropyl-ThPP + Enzyme N6-(lipoyl)lysine <=> [Dihydrolipoyllysine-residue succinyltransferase] S-succinyldihydrolipoyllysine + Thiamin diphosphate (R03316, EC 1.2.4.2). Catalysed by 2-oxoglutarate dehydrogenase E1 component: sucA. Alternatively: 2-Oxoglutarate + Enzyme N6-(lipoyl)lysine <=> [Dihydrolipoyllysine-residue succinyltransferase] S-succinyldihydrolipoyllysine + CO2 (R01700, EC 1.2.4.2). Catalysed by 2-oxoglutarate dehydrogenase E1 component: sucA.
5) [Dihydrolipoyllysine-residue succinyltransferase] S-succinyldihydrolipoyllysine <=> Succinyl-CoA + Enzyme N6-(dihydrolipoyl)lysine. Succinyl-CoA + Enzyme N6-(dihydrolipoyl)lysine <=> CoA + [Dihydrolipoyllysine-residue succinyltransferase] S-succinyldihydrolipoyllysine (R02570, EC 2.3.1.61). Catalysed by 2-oxoglutarate dehydrogenase E2 component (dihydrolipoamide succinyltransferase): odhB (SAMEA390648702682).
6) Enzyme N6-(dihydrolipoyl)lysine <=> Enzyme N6-(lipoyl)lysine. Enzyme N6-(dihydrolipoyl)lysine + NAD+ <=> Enzyme N6-(lipoyl)lysine + NADH + H+ (R07618, EC 1.8.1.4). Catalysed by dihydrolipoyl dehydrogenase: odhL (SAMEA390648702683), pdhD_1 (SAMEA390648703134), pdhD_2 (SAMEA390648703145), lpdA (SAMEA390648703483).
7) Succinyl-CoA <=> Succinate. ATP + Succinate + CoA <=> ADP + Orthophosphate + Succinyl-CoA (R00405, EC 6.2.1.5). Catalysed by succinyl-CoA synthetase alpha subunit: sucD (SAMEA390648703985); succinyl-CoA synthetase beta subunit: sucC (SAMEA390648703986). Alternatively: Succinyl-CoA + Acetate <=> Acetyl-CoA + Succinate (R10343, EC 2.8.3.18). Catalysed by succinyl-CoA:acetate CoA-transferase: scpC_1 (SAMEA390648700004).
8) Succinate <=> Fumarate. Quinone + Succinate <=> Hydroquinone + Fumarate (R02164, EC 1.3.5.1). Catalysed by succinate dehydrogenase flavoprotein subunit: sdhA (SAMEA390648702645); succinate dehydrogenase iron-sulfur subunit: sdhB (SAMEA390648702646); succinate dehydrogenase cytochrome b subunit: sdhC (SAMEA390648702643); succinate dehydrogenase membrane anchor subunit: sdhD (SAMEA390648702644).
9) Fumarate <=> (S)-Malate. (S)-Malate <=> Fumarate + H2O (R01082, EC 4.2.1.2). Catalysed by fumarate hydratase, class I: fumB (SAMEA390648700449); fumarate hydratase subunit alpha: ttdA (SAMEA390648700268); fumarate hydratase subunit beta: fumC_1 (SAMEA390648700269); fumarate hydratase, class II: fumC_2 (SAMEA390648700418).
10) (S)-Malate => Oxaloacetate. (S)-Malate + NAD+ <=> Oxaloacetate + NADH + H+ (R00342, EC 1.1.1.37). Catalysed by malate dehydrogenase: mdh (SAMEA390648702641). Alternatively: (S)-Malate + Quinone <=> Oxaloacetate + Hydroquinone (R00361, EC 1.1.5.4). Catalysed by malate dehydrogenase (quinone): mqo (SAMEA390648704208).

## Reaction sequence 2
1) Pyruvate + Thiamin diphosphate => 2-(alpha-Hydroxyethyl)thiamine diphosphate. Pyruvate + Thiamin diphosphate <=> 2-(alpha-Hydroxyethyl)thiamine diphosphate + CO2 (R00014, EC 1.2.4.1). Catalysed by pyruvate dehydrogenase E1 component: aceE_1 (SAMEA390648702679), aceE_2 (SAMEA390648702693), aceE_3 (SAMEA390648703487).
2) 2-(alpha-Hydroxyethyl)thiamine diphosphate + Enzyme N6-(lipoyl)lysine <=> [Dihydrolipoyllysine-residue acetyltransferase] S-acetyldihydrolipoyllysine + Thiamin diphosphate (R03270, EC 1.2.4.1). Catalysed by pyruvate dehydrogenase E1 component: aceE_1, aceE_2, aceE_3.
3) [Dihydrolipoyllysine-residue acetyltransferase] S-acetyldihydrolipoyllysine <=> Acetyl-CoA + Enzyme N6-(dihydrolipoyl)lysine. Acetyl-CoA + Enzyme N6-(dihydrolipoyl)lysine <=> CoA + [Dihydrolipoyllysine-residue acetyltransferase] S-acetyldihydrolipoyllysine (R02569, EC 2.3.1.12). Catalysed by pyruvate dehydrogenase E2 component (dihydrolipoyllysine-residue acetyltransferase): aceF_1 (SAMEA390648703485), aceF_2 (SAMEA390648703486).
Alternative to steps 1-3: Pyruvate => Acetyl-CoA. Pyruvate + CoA + NAD+ <=> Acetyl-CoA + CO2 + NADH + H+ (R00209, EC 1.2.1.104). Catalysed by pyruvate dehydrogenase E1 component: aceE_1, aceE_2, aceE_3; dihydrolipoyl dehydrogenase: odhL, pdhD_1, pdhD_2, lpdA; pyruvate dehydrogenase E2 component (dihydrolipoyllysine-residue acetyltransferase): aceF_1, aceF_2.
4) Enzyme N6-(dihydrolipoyl)lysine <=> Enzyme N6-(lipoyl)lysine. Reaction R07618 (odhL, pdhD_1, pdhD_2, lpdA), as in step 6 of reaction sequence 1.

## Further reactions
Oxaloacetate => Phosphoenolpyruvate. GTP + Oxaloacetate <=> GDP + Phosphoenolpyruvate + CO2 (R00431, EC 4.1.1.32). Catalysed by phosphoenolpyruvate carboxykinase (GTP): pckG (SAMEA390648703021).
Oxaloacetate => Phosphoenolpyruvate. ITP + Oxaloacetate <=> IDP + Phosphoenolpyruvate + CO2 (R00726, EC 4.1.1.32). Catalysed by phosphoenolpyruvate carboxykinase (GTP): pckG.

This pathway is Citrate cycle (TCA cycle) - Bordetella trematum.
KEGG pathway btrm00020
Class: Metabolism > Carbohydrate metabolism

The citrate cycle (TCA cycle, Krebs cycle) is an important aerobic pathway for the final steps of the oxidation of carbohydrates and fatty acids. The cycle starts with acetyl-CoA, the activated form of acetate, derived from glycolysis and pyruvate oxidation for carbohydrates and from beta oxidation of fatty acids. The two-carbon acetyl group in acetyl-CoA is transferred to the four-carbon compound of oxaloacetate to form the six-carbon compound of citrate. In a series of reactions two carbons in citrate are oxidized to CO2 and the reaction pathway supplies NADH for use in the oxidative phosphorylation and other metabolic processes. The pathway also supplies important precursor metabolites including 2-oxoglutarate. At the end of the cycle the remaining four-carbon part is transformed back to oxaloacetate. According to the genome sequence data, many organisms seem to lack genes for the full cycle, but contain genes for specific segments.

## Modules complete in this genome
Citrate cycle, first carbon oxidation, oxaloacetate => 2-oxoglutarate (M00010)
Citrate cycle, second carbon oxidation, 2-oxoglutarate => oxaloacetate (M00011)
Gluconeogenesis, oxaloacetate => fructose-6P (M00003)
Citrate cycle (TCA cycle, Krebs cycle) (M00009)
Pyruvate oxidation, pyruvate => acetyl-CoA (M00307)
Methylcitrate cycle (M00982)
